A KEGG organism pathway
Organism: Sedimentisphaera salicampi (Prokaryotes > Bacteria > Planctomycetota > Sedimentisphaera)
Projected from a reference pathway through KEGG orthologs, so not all of it need apply to this organism.

## Reactions
* L-Glutamate <=> Ammonia + 2-Oxoglutarate. L-Glutamate + NADP+ + H2O <=> 2-Oxoglutarate + Ammonia + NADPH + H+ (R00248, EC 1.4.1.13). Catalysed by glutamate synthase (NADPH) large chain: gltB_1 (STSP1_01544); glutamate synthase (NADPH) small chain: gltD (STSP1_00714), gltB_2 (STSP1_01545).
* L-Glutamine + 2-Oxoglutarate => L-Glutamate. 2 L-Glutamate + NADP+ <=> L-Glutamine + 2-Oxoglutarate + NADPH + H+ (R00114, EC 1.4.1.13). Catalysed by glutamate synthase (NADPH) large chain: gltB_1; glutamate synthase (NADPH) small chain: gltD, gltB_2.
* L-Glutamate => L-Glutamine. ATP + L-Glutamate + Ammonia <=> ADP + Orthophosphate + L-Glutamine (R00253, EC 6.3.1.2). Catalysed by glutamine synthetase: glnA (STSP1_01520).
* L-Glutamine => Ammonia + L-Glutamate. L-Glutamine + H2O <=> L-Glutamate + Ammonia (R00256, EC 3.5.1.2, 6.3.5.5). Catalysed by carbamoyl-phosphate synthase large subunit: carB (STSP1_02358), STSP1_02141; carbamoyl-phosphate synthase small subunit: carA (STSP1_02357); phosphoribosylformylglycinamidine synthase subunit PurQ / glutaminase: purL_1 (STSP1_00448).
* L-Glutamine => Carbamoyl phosphate. 2 ATP + L-Glutamine + HCO3- + H2O <=> 2 ADP + Orthophosphate + L-Glutamate + Carbamoyl phosphate (R00575, EC 6.3.5.5). Catalysed by carbamoyl-phosphate synthase large subunit: carB, STSP1_02141; carbamoyl-phosphate synthase small subunit: carA.
* L-Glutamine => D-Glucosamine 6-phosphate. L-Glutamine + D-Fructose 6-phosphate <=> L-Glutamate + D-Glucosamine 6-phosphate (R00768, EC 2.6.1.16). Catalysed by glutamine---fructose-6-phosphate transaminase (isomerizing): glmS (STSP1_01584), STSP1_01088.
* L-Glutamine => 5-Phosphoribosylamine. 5-Phosphoribosylamine + Diphosphate + L-Glutamate <=> L-Glutamine + 5-Phospho-alpha-D-ribose 1-diphosphate + H2O (R01072, EC 2.4.2.14). Catalysed by amidophosphoribosyltransferase: purF (STSP1_01282).
* L-Alanine <=> Pyruvate. L-Alanine + 2-Oxoglutarate <=> Pyruvate + L-Glutamate (R00258, EC 2.6.1.2). Catalysed by alanine-synthesizing transaminase: alaA (STSP1_01525).
* L-Aspartate <=> Oxaloacetate. L-Aspartate + 2-Oxoglutarate <=> Oxaloacetate + L-Glutamate (R00355, EC 2.6.1.1). Catalysed by aspartate aminotransferase: STSP1_02324, aspC (STSP1_02330).
* L-Aspartate => Oxaloacetate. L-Aspartate + H2O + Oxygen <=> Oxaloacetate + Ammonia + Hydrogen peroxide (R00357, EC 1.4.3.16). Catalysed by L-aspartate oxidase: nadB (STSP1_00996).
* L-Aspartate => Fumarate. L-Aspartate <=> Fumarate + Ammonia (R00490, EC 4.3.1.1). Catalysed by aspartate ammonia-lyase: aspA (STSP1_00290).
* L-Aspartate => N6-(1,2-Dicarboxyethyl)-AMP. GTP + IMP + L-Aspartate <=> GDP + Orthophosphate + N6-(1,2-Dicarboxyethyl)-AMP (R01135, EC 6.3.4.4). Catalysed by adenylosuccinate synthase: purA (STSP1_01478).
* N6-(1,2-Dicarboxyethyl)-AMP => Fumarate. N6-(1,2-Dicarboxyethyl)-AMP <=> Fumarate + AMP (R01083, EC 4.3.2.2). Catalysed by adenylosuccinate lyase: purB (STSP1_02236).
* L-Aspartate => N-Carbamoyl-L-aspartate. Carbamoyl phosphate + L-Aspartate <=> Orthophosphate + N-Carbamoyl-L-aspartate (R01397, EC 2.1.3.2). Catalysed by aspartate carbamoyltransferase catalytic subunit: pyrB (STSP1_02396).
* L-Aspartate => N-(L-Arginino)succinate. ATP + L-Citrulline + L-Aspartate <=> AMP + Diphosphate + N-(L-Arginino)succinate (R01954, EC 6.3.4.5). Catalysed by argininosuccinate synthase: argG (STSP1_01529).
* N-(L-Arginino)succinate => Fumarate. N-(L-Arginino)succinate <=> Fumarate + L-Arginine (R01086, EC 4.3.2.1). Catalysed by argininosuccinate lyase: argH1 (STSP1_01863).

## Compounds on the reference map, across all species
Ammonia; Pyruvate; L-Glutamate; 2-Oxoglutarate; Oxaloacetate; L-Alanine; Succinate; L-Aspartate; L-Glutamine; Fumarate; L-Asparagine; Citrate; Carbamoyl phosphate; Succinate semialdehyde; 4-Aminobutanoate; D-Glucosamine 6-phosphate; D-Aspartate; N-Carbamoyl-L-aspartate; 2-Oxoglutaramate; N-Acetyl-L-aspartate; 2-Oxosuccinamate; 5-Phosphoribosylamine; N-(L-Arginino)succinate; N6-(1,2-Dicarboxyethyl)-AMP; (S)-1-Pyrroline-5-carboxylate; N-Acetylaspartylglutamate; beta-Citryl-L-glutamate; N-Acetylaspartylglutamylglutamate

Name of this pathway: Alanine, aspartate and glutamate metabolism - Sedimentisphaera salicampi
KEGG pathway pbp00250
Class: Metabolism > Amino acid metabolism

## Related pathways
* Glycolysis / Gluconeogenesis; Citrate cycle (TCA cycle); Arginine biosynthesis; Purine metabolism; Pyrimidine metabolism; Glycine, serine and threonine metabolism; Monobactam biosynthesis; Lysine biosynthesis; Arginine and proline metabolism; Histidine metabolism; beta-Alanine metabolism; Cyanoamino acid metabolism; D-Amino acid metabolism; Glutathione metabolism; Amino sugar and nucleotide sugar metabolism; Pyruvate metabolism; Glyoxylate and dicarboxylate metabolism; Butanoate metabolism; C5-Branched dibasic acid metabolism; Nicotinate and nicotinamide metabolism; Pantothenate and CoA biosynthesis; Porphyrin metabolism; Nitrogen metabolism
